ecModel (Yeast-Species-GEMs, ec_Naumovozyma_castellii_GEM): Reactions with no subsystem (part 2 of 16)
Organism: Naumovozyma castellii
3295 reactions and 569 genes.

reaction | equation | compartment | EC | gene rule | PMID
S-adenosyl-L-homocysteine transport | S-adenosyl-L-homocysteine [cytoplasm] -> S-adenosyl-L-homocysteine [mitochondrion] | several | - | - | -
S-adenosyl-L-homocysteine transport (reversible) | S-adenosyl-L-homocysteine [mitochondrion] -> S-adenosyl-L-homocysteine [cytoplasm] | several | - | - | -
S-adenosyl-L-homocysteine transport, cytoplasm-ER membrane | S-adenosyl-L-homocysteine [cytoplasm] -> S-adenosyl-L-homocysteine [endoplasmic reticulum membrane] | several | - | - | -
S-adenosyl-L-homocysteine transport, cytoplasm-ER membrane (reversible) | S-adenosyl-L-homocysteine [endoplasmic reticulum membrane] -> S-adenosyl-L-homocysteine [cytoplasm] | several | - | - | -
Cytochrome c lysine N-methyltransferase 1 (EC 2.1.1.59) (reversible) | H+ + S-adenosyl-L-homocysteine + [cytochrome c]-N6-methyl-L-lysine -> S-adenosyl-L-methionine + [cytochrome c]-L-lysine | cytoplasm | 2.1.1.59 | CTM1 | -
3-isopropylmalate 3-methyltransferase | (2R,3S)-3-isopropylmalate + S-adenosyl-L-methionine -> 3-hydroxy-2-isopropyl-4-methoxy-4-oxobutanoate + S-adenosyl-L-homocysteine | cytoplasm | 2.1.1.145 | TMT1 | -
S-Adenosyl-L-methionine:protein-C-terminal-S-farnesyl-L-cysteine O-methyltransferase (reversible) (No1) | S-adenosyl-L-homocysteine + Protein C-terminal S-farnesyl-L-cysteine methyl ester + 0.00022222 prot_G0V8H0 -> S-adenosyl-L-methionine + Protein C-terminal S-farnesyl-L-cysteine | cytoplasm | - | STE14 | -
diphthine synthase | 2-(3-amino-3-carboxypropyl)-L-histidine + S-adenosyl-L-methionine -> 2-[3-carboxy-3-(methylammonio)propyl]-L-histidine + H+ + S-adenosyl-L-homocysteine | cytoplasm | 2.1.1.314 | DPH5 | -
hnRNP arginine N-methyltransferase | L-histidine + S-adenosyl-L-methionine -> H+ + N(pros)-methyl-L-histidine + S-adenosyl-L-homocysteine | cytoplasm | 2.1.1.- | HMT1 | -
trans-aconitate 3-methyltransferase | S-adenosyl-L-methionine + trans-aconitate -> (2E)-3-(methoxycarbonyl)pent-2-enedioic acid + S-adenosyl-L-homocysteine | cytoplasm | 2.1.1.145 | TMT1 | -
S-adenosyl-L-methionine transport | S-adenosyl-L-methionine [cytoplasm] -> S-adenosyl-L-methionine [mitochondrion] | several | - | PET8 | -
S-adenosyl-L-methionine transport (reversible) | S-adenosyl-L-methionine [mitochondrion] -> S-adenosyl-L-methionine [cytoplasm] | several | - | PET8 | -
cholestenol delta-isomerase, lumped reaction | oxygen + S-adenosyl-L-methionine + zymosterol -> ergosta-5,7,22,24(28)-tetraen-3beta-ol + H+ + 2 H2O + S-adenosyl-L-homocysteine | cytoplasm | - | - | -
ergosta-5,6,22,24,(28)-tetraen-3beta-ol transport | ergosta-5,7,22,24(28)-tetraen-3beta-ol [cytoplasm] -> ergosta-5,7,22,24(28)-tetraen-3beta-ol [endoplasmic reticulum] | several | - | - | -
ergosta-5,6,22,24,(28)-tetraen-3beta-ol transport (reversible) | ergosta-5,7,22,24(28)-tetraen-3beta-ol [endoplasmic reticulum] -> ergosta-5,7,22,24(28)-tetraen-3beta-ol [cytoplasm] | several | - | - | -
ergosta-5,7,22,24(28)-tetraen-3beta-ol transport (reversible) | ergosta-5,7,22,24(28)-tetraen-3beta-ol [cytoplasm] -> ergosta-5,7,22,24(28)-tetraen-3beta-ol [extracellular] | several | - | - | -
ergosta-5,7,22,24(28)-tetraen-3beta-ol transport | ergosta-5,7,22,24(28)-tetraen-3beta-ol [extracellular] -> ergosta-5,7,22,24(28)-tetraen-3beta-ol [cytoplasm] | several | - | - | -
S-adenosyl-L-methionine transport, cytoplasm-ER membrane | S-adenosyl-L-methionine [cytoplasm] -> S-adenosyl-L-methionine [endoplasmic reticulum membrane] | several | - | - | -
S-adenosyl-L-methionine transport, cytoplasm-ER membrane (reversible) | S-adenosyl-L-methionine [endoplasmic reticulum membrane] -> S-adenosyl-L-methionine [cytoplasm] | several | - | - | -
Cytochrome c lysine N-methyltransferase 1 (EC 2.1.1.59) | S-adenosyl-L-methionine + [cytochrome c]-L-lysine -> H+ + S-adenosyl-L-homocysteine + [cytochrome c]-N6-methyl-L-lysine | cytoplasm | 2.1.1.59 | CTM1 | -
S-adenosyl-L-methionine transport | S-adenosyl-L-methionine [cytoplasm] -> S-adenosyl-L-methionine [nucleus] | several | - | - | -
S-adenosyl-L-methionine transport (reversible) | S-adenosyl-L-methionine [nucleus] -> S-adenosyl-L-methionine [cytoplasm] | several | - | - | -
S-Adenosyl-L-methionine:protein-C-terminal-S-farnesyl-L-cysteine O-methyltransferase (No1) | S-adenosyl-L-methionine + Protein C-terminal S-farnesyl-L-cysteine + 0.00022222 prot_G0V8H0 -> S-adenosyl-L-homocysteine + Protein C-terminal S-farnesyl-L-cysteine methyl ester | cytoplasm | - | STE14 | -
S-Adenosyl-L-methionine:histone-L-lysine N6-methyltransferase (arm) | S-adenosyl-L-methionine + L-lysine-[histone] -> pmet_r_4193 | nucleus | - | SET1 or DOT1 or SET2 | -
S-Adenosyl-L-methionine:histone-L-lysine N6-methyltransferase (No1) | pmet_r_4193 [nucleus] + 0.0073099 prot_G0VA58 [cytoplasm] -> H+ [nucleus] + S-adenosyl-L-homocysteine [nucleus] + N6-methyl-L-lysine-[histone] [nucleus] | several | - | SET1 | -
S-Adenosyl-L-methionine:histone-L-lysine N6-methyltransferase (reversible) (arm) | H+ + S-adenosyl-L-homocysteine + N6-methyl-L-lysine-[histone] -> pmet_r_4193_REV | nucleus | - | SET1 or DOT1 or SET2 | -
S-Adenosyl-L-methionine:histone-L-lysine N6-methyltransferase (reversible) (No1) | 0.0073099 prot_G0VA58 [cytoplasm] + pmet_r_4193_REV [nucleus] -> S-adenosyl-L-methionine [nucleus] + L-lysine-[histone] [nucleus] | several | - | SET1 | -
S-Adenosyl-L-methionine:histone-L-lysine N6-methyltransferase (reversible) (No2) | 0.0073099 prot_G0VGI5 [cytoplasm] + pmet_r_4193_REV [nucleus] -> S-adenosyl-L-methionine [nucleus] + L-lysine-[histone] [nucleus] | several | - | DOT1 | -
S-Adenosyl-L-methionine:histone-L-lysine N6-methyltransferase (reversible) (No3) | 0.0073099 prot_G0VKC2 [cytoplasm] + pmet_r_4193_REV [nucleus] -> S-adenosyl-L-methionine [nucleus] + L-lysine-[histone] [nucleus] | several | - | SET2 | -
S-Adenosyl-L-methionine:histone-L-lysine N6-methyltransferase (No2) | pmet_r_4193 [nucleus] + 0.0073099 prot_G0VGI5 [cytoplasm] -> H+ [nucleus] + S-adenosyl-L-homocysteine [nucleus] + N6-methyl-L-lysine-[histone] [nucleus] | several | - | DOT1 | -
S-Adenosyl-L-methionine:histone-L-lysine N6-methyltransferase (No3) | pmet_r_4193 [nucleus] + 0.0073099 prot_G0VKC2 [cytoplasm] -> H+ [nucleus] + S-adenosyl-L-homocysteine [nucleus] + N6-methyl-L-lysine-[histone] [nucleus] | several | - | SET2 | -
protein N6-(octanoyl)lysine:sulfur sulfurtransferase (No1) | 2 S-adenosyl-L-methionine [mitochondrion] + Protein N6-(octanoyl)lysine [mitochondrion] + 2 Sulfur donor [mitochondrion] + 5.2312e-08 prot_G0VBD6 [cytoplasm] -> 2 L-methionine [mitochondrion] + Protein N6-(lipoyl)lysine [mitochondrion] + 2 5'-Deoxyadenosine [mitochondrion] | several | - | LIP5 | -
methionine transport | L-methionine [mitochondrion] -> L-methionine [cytoplasm] | several | - | GNP1 | -
protein N6-(octanoyl)lysine:sulfur sulfurtransferase (reversible) (No1) | 2 L-methionine [mitochondrion] + Protein N6-(lipoyl)lysine [mitochondrion] + 2 5'-Deoxyadenosine [mitochondrion] + 5.2312e-08 prot_G0VBD6 [cytoplasm] -> 2 S-adenosyl-L-methionine [mitochondrion] + Protein N6-(octanoyl)lysine [mitochondrion] + 2 Sulfur donor [mitochondrion] | several | - | LIP5 | -
octanoyl-[acp]:sulfur sulfurtransferase (No1) | octanoyl-ACP [mitochondrion] + 2 S-adenosyl-L-methionine [mitochondrion] + 2 Sulfur donor [mitochondrion] + 5.2312e-08 prot_G0VBD6 [cytoplasm] -> 2 L-methionine [mitochondrion] + Lipoyl-[acp] [mitochondrion] + 2 5'-Deoxyadenosine [mitochondrion] | several | - | LIP5 | -
octanoyl-[acp]:sulfur sulfurtransferase (reversible) (No1) | 2 L-methionine [mitochondrion] + Lipoyl-[acp] [mitochondrion] + 2 5'-Deoxyadenosine [mitochondrion] + 5.2312e-08 prot_G0VBD6 [cytoplasm] -> octanoyl-ACP [mitochondrion] + 2 S-adenosyl-L-methionine [mitochondrion] + 2 Sulfur donor [mitochondrion] | several | - | LIP5 | -
octanoyl-[acp]:protein N6-octanoyltransferase (No1) | octanoyl-ACP [mitochondrion] + Apoprotein [mitochondrion] + 2.0129e-05 prot_G0VCR2 [cytoplasm] -> ACP1 [mitochondrion] + Protein N6-(octanoyl)lysine [mitochondrion] | several | - | LIP2 | -
octanoyl-[acp]:protein N6-octanoyltransferase (reversible) (No1) | ACP1 [mitochondrion] + Protein N6-(octanoyl)lysine [mitochondrion] + 2.0129e-05 prot_G0VCR2 [cytoplasm] -> octanoyl-ACP [mitochondrion] + Apoprotein [mitochondrion] | several | - | LIP2 | -
lipoyl-[acp]:protein N6-lipoyltransferase (No1) | Apoprotein [mitochondrion] + Lipoyl-[acp] [mitochondrion] + 2.0129e-05 prot_G0VCR2 [cytoplasm] -> ACP1 [mitochondrion] + Protein N6-(lipoyl)lysine [mitochondrion] | several | - | LIP2 | -
lipoyl-[acp]:protein N6-lipoyltransferase (reversible) (No1) | ACP1 [mitochondrion] + Protein N6-(lipoyl)lysine [mitochondrion] + 2.0129e-05 prot_G0VCR2 [cytoplasm] -> Apoprotein [mitochondrion] + Lipoyl-[acp] [mitochondrion] | several | - | LIP2 | -
L-alanylglycine transport via proton antiport (reversible) | H+ [vacuole] + Ala-Gly [vacuole] -> H+ [cytoplasm] + Ala-Gly [cytoplasm] | several | - | - | -
L-alanylglycine transport via proton antiport | H+ [cytoplasm] + Ala-Gly [cytoplasm] -> H+ [vacuole] + Ala-Gly [vacuole] | several | - | - | -
L-alanylglycine transport via proton antiport (reversible) | H+ [cytoplasm] + Ala-Gly [cytoplasm] -> H+ [extracellular] + Ala-Gly [extracellular] | several | - | DAL5 or PTR2 | -
L-alanylglycine transport via proton antiport | H+ [extracellular] + Ala-Gly [extracellular] -> H+ [cytoplasm] + Ala-Gly [cytoplasm] | several | - | DAL5 or PTR2 | -
Met-Ala transport via proton symport (cytosol to vacuole) (reversible) | H+ [vacuole] + Met-Ala [vacuole] -> H+ [cytoplasm] + Met-Ala [cytoplasm] | several | - | - | -
Met-Ala transport via proton symport (cytosol to vacuole) | H+ [cytoplasm] + Met-Ala [cytoplasm] -> H+ [vacuole] + Met-Ala [vacuole] | several | - | - | -
Met-Ala transport via proton symport (extracellular to cytosol) (reversible) | H+ [cytoplasm] + Met-Ala [cytoplasm] -> H+ [extracellular] + Met-Ala [extracellular] | several | - | DAL5 or PTR2 | -
Met-Ala transport via proton symport (extracellular to cytosol) | H+ [extracellular] + Met-Ala [extracellular] -> H+ [cytoplasm] + Met-Ala [cytoplasm] | several | - | DAL5 or PTR2 | -
2-keto-4-methylthiobutyrate transamination (No2) | 2.584e-07 prot_G0VF72 + pmet_r_0026 -> 2-oxoglutarate + L-methionine | cytoplasm | - | ARO8 | -
2-keto-4-methylthiobutyrate transamination (No3) | pmet_r_0026 + 2.584e-07 prot_G0VA76 -> 2-oxoglutarate + L-methionine | cytoplasm | - | ARO9 | -
3-Oxopropanoate:NAD+ oxidoreductase (decarboxylating, CoA-acetylating) | coenzyme A + NAD + 3-oxopropanoate -> acetyl-CoA + carbon dioxide + NADH | cytoplasm | 1.2.1.-, 1.2.1.18, 1.2.1.27 | - | -
3-Oxopropanoate:NADP+ oxidoreductase (decarboxylating, CoA-acetylating) | coenzyme A + NADP(+) + 3-oxopropanoate -> acetyl-CoA + carbon dioxide + NADPH | cytoplasm | 1.2.1.-, 1.2.1.18 | - | -
3-oxopropanoate carboxy-lyase | H+ + 3-oxopropanoate -> acetaldehyde + carbon dioxide | cytoplasm | 4.1.1.-, 4.2.1.155 | - | -
acetaldehyde transport (reversible) | acetaldehyde [cytoplasm] -> acetaldehyde [mitochondrion] | several | - | - | -
acetaldehyde transport | acetaldehyde [mitochondrion] -> acetaldehyde [cytoplasm] | several | - | - | -
acetaldehyde transport (reversible) | acetaldehyde [cytoplasm] -> acetaldehyde [extracellular] | several | - | - | -
acetaldehyde transport | acetaldehyde [extracellular] -> acetaldehyde [cytoplasm] | several | - | - | -
2-deoxy-D-ribose-5-phosphate acetaldehyde-lyase (D-glyceraldehyde-3-phosphate-forming) (reversible) | acetaldehyde + glyceraldehyde 3-phosphate -> 2-deoxy-D-ribose 5-phosphate | cytoplasm | 4.1.2.4 | - | -
2-deoxy-D-ribose-5-phosphate acetaldehyde-lyase (D-glyceraldehyde-3-phosphate-forming) | 2-deoxy-D-ribose 5-phosphate -> acetaldehyde + glyceraldehyde 3-phosphate | cytoplasm | 4.1.2.4 | - | -
glutaminase | H2O + L-glutamine -> ammonium + L-glutamate | cytoplasm | - | SNO3 or SNO2 | -
L-glutamine transport | H+ [vacuole] + L-glutamine [cytoplasm] -> H+ [cytoplasm] + L-glutamine [vacuole] | several | - | AVT1 | -
L-glutamine transport | L-glutamine [cytoplasm] -> L-glutamine [nucleus] | several | - | - | -
L-glutamine transport (reversible) | L-glutamine [nucleus] -> L-glutamine [cytoplasm] | several | - | - | -
L-glutamine transport | L-glutamine [cytoplasm] -> L-glutamine [mitochondrion] | several | - | - | -
L-glutamine transport (reversible) | L-glutamine [mitochondrion] -> L-glutamine [cytoplasm] | several | - | - | -
L-glutamine transport (reversible) | H+ [cytoplasm] + L-glutamine [cytoplasm] -> H+ [extracellular] + L-glutamine [extracellular] | several | - | AGP1 or GNP1 or GAP1 or DIP5 | -
L-glutamine transport | H+ [extracellular] + L-glutamine [extracellular] -> H+ [cytoplasm] + L-glutamine [cytoplasm] | several | - | AGP1 or GNP1 or GAP1 or DIP5 | -
Glutamyl-tRNA(Gln) amidotransferase subunit B, mitochondrial (Glu-AdT subunit B) (EC 6.3.5.-) (Cytochrome c oxidase assembly factor PET112) (No1) | ATP [mitochondrion] + H2O [mitochondrion] + L-glutamyl-tRNA(Gln) [mitochondrion] + L-glutamine [mitochondrion] + 4.3403e-05 prot_G0VFQ7 [cytoplasm] -> ADP [mitochondrion] + 2 H+ [mitochondrion] + L-glutamate [mitochondrion] + phosphate [mitochondrion] + Gln-tRNA(Gln) [mitochondrion] | several | - | PET112 | -
citrate hydroxymutase (No1) | citrate [mitochondrion] + 1.382e-10 prot_G0VG80 [cytoplasm] -> isocitrate [mitochondrion] | several | - | ACO2 | -
citrate hydroxymutase (reversible) (No1) | isocitrate [mitochondrion] + 1.382e-10 prot_G0VG80 [cytoplasm] -> citrate [mitochondrion] | several | - | ACO2 | -
citrate transport (reversible) | citrate [cytoplasm] -> citrate [extracellular] | several | - | - | -
citrate transport | citrate [extracellular] -> citrate [cytoplasm] | several | - | - | -
2-aminobutyrate transport (reversible) | H+ [cytoplasm] + 2-aminobutanoate [cytoplasm] -> H+ [extracellular] + 2-aminobutanoate [extracellular] | several | - | - | -
2-aminobutyrate transport | H+ [extracellular] + 2-aminobutanoate [extracellular] -> H+ [cytoplasm] + 2-aminobutanoate [cytoplasm] | several | - | - | -
Pyridoxine:NADP+ 4-oxidoreductase (reversible) | H+ + NADPH + pyridoxal -> NADP(+) + pyridoxine | cytoplasm | 1.1.1.65 | NCAS0G03040 | -
(R)-2,3-Dihydroxy-3-methylbutanoate:NADP+ oxidoreductase (isomerizing) | NADP(+) + (R)-2,3-dihydroxy-3-methylbutanoate -> H+ + NADPH + 3-hydroxy-3-methyl-2-oxobutanoate | cytoplasm | 1.1.1.86 | - | -
(R)-2,3-Dihydroxy-3-methylbutanoate:NADP+ oxidoreductase (isomerizing) (reversible) | H+ + NADPH + 3-hydroxy-3-methyl-2-oxobutanoate -> NADP(+) + (R)-2,3-dihydroxy-3-methylbutanoate | cytoplasm | 1.1.1.86 | - | -
(R)-2,3-dihydroxy-3-methylbutanoate:NADP+ oxidoreductase (isomerizing) | NADP(+) + (R)-2,3-dihydroxy-3-methylbutanoate -> H+ + NADPH + (2S)-2-acetolactate | cytoplasm | 1.1.1.383, 1.1.1.86 | - | -
(2E,6E)-farnesoate,[reduced DPH---hemoprotein reductase]:oxygen oxidoreductase | H2O + NADP(+) + juvenile hormone III carboxylate -> H+ + NADPH + oxygen + Farnesoic acid | cytoplasm | 1.14.13.203 | - | -
farnesal:NAD+ oxidoreductase (reversible) | H+ + NADH + Farnesoic acid -> H2O + NAD + 2-trans,6-trans-Farnesal | cytoplasm | 1.2.1.3 | HFD1 | -
farnesal:NAD+ oxidoreductase | H2O + NAD + 2-trans,6-trans-Farnesal -> H+ + NADH + Farnesoic acid | cytoplasm | 1.2.1.3 | HFD1 | -
Fe(II):NADP+ oxidoreductase (reversible) | H+ [cytoplasm] + 2 iron(2+) [cytoplasm] + NADP(+) [cytoplasm] -> NADPH [cytoplasm] + 2 iron(3+) [extracellular] | several | 1.16.1.7 | FRE8 or FRE2 or FRE4 or FRE3 | -
Fe(II):NADP+ oxidoreductase | NADPH [cytoplasm] + 2 iron(3+) [extracellular] -> H+ [cytoplasm] + 2 iron(2+) [cytoplasm] + NADP(+) [cytoplasm] | several | 1.16.1.7 | FRE8 or FRE2 or FRE4 or FRE3 | -
iron (II) transport | iron(2+) [cytoplasm] -> iron(2+) [mitochondrion] | several | - | NCAS0A09800 or MRS4 | -
Fe(II):oxygen oxidoreductase; Fe2+:oxygen oxidoreductase | 4 H+ + 4 iron(2+) + oxygen -> 2 H2O + 4 iron(3+) | mitochondrion | 1.16.3.1 | YFH1 | -
Fe(II):oxygen oxidoreductase; Fe2+:oxygen oxidoreductase (reversible) | 2 H2O + 4 iron(3+) -> 4 H+ + 4 iron(2+) + oxygen | mitochondrion | 1.16.3.1 | YFH1 | -
Fe(II):NADP+ oxidoreductase (reversible) | H+ [cytoplasm] + 2 iron(2+) [cytoplasm] + NADP(+) [cytoplasm] -> NADPH [cytoplasm] + 2 iron(3+) [vacuole] | several | 1.16.1.7 | FRE6 | -
Fe(II):NADP+ oxidoreductase | NADPH [cytoplasm] + 2 iron(3+) [vacuole] -> H+ [cytoplasm] + 2 iron(2+) [cytoplasm] + NADP(+) [cytoplasm] | several | 1.16.1.7 | FRE6 | -
Xylitol:NADP+ 4-oxidoreductase (L-xylulose-forming) (reversible) | NADP(+) + xylitol -> H+ + NADPH + L-xylulose | cytoplasm | 1.1.1.10 | - | -
Xylitol:NADP+ 4-oxidoreductase (L-xylulose-forming) | H+ + NADPH + L-xylulose -> NADP(+) + xylitol | cytoplasm | 1.1.1.10 | - | -
xylitol transport (reversible) | xylitol [cytoplasm] -> xylitol [extracellular] | several | - | HXT15 or FPS1 | -
xylitol transport | xylitol [extracellular] -> xylitol [cytoplasm] | several | - | HXT15 or FPS1 | -
pyridoxine symport (reversible) | H+ [cytoplasm] + pyridoxine [cytoplasm] -> H+ [extracellular] + pyridoxine [extracellular] | several | - | TPN1 | -
pyridoxine symport | H+ [extracellular] + pyridoxine [extracellular] -> H+ [cytoplasm] + pyridoxine [cytoplasm] | several | - | TPN1 | -
4-hydroxybenzoate formation | 4-hydroxybenzoyl-CoA + H2O -> 4-hydroxybenzoate + coenzyme A + H+ | mitochondrion | - | - | -
4-hydroxybenzoate transport (reversible) | 4-hydroxybenzoate [mitochondrion] -> 4-hydroxybenzoate [cytoplasm] | several | - | - | -
4-hydroxybenzoate transport | 4-hydroxybenzoate [cytoplasm] -> 4-hydroxybenzoate [mitochondrion] | several | - | - | -
acyl carrier protein synthase | coenzyme A + H2O -> adenosine 3',5'-bismonophosphate + 2 H+ + pantetheine 4'-phosphate | mitochondrion | 2.7.8.7 | PPT2 | -
panthetheine-phosphate adenylyltransferase | ATP + H+ + pantetheine 4'-phosphate -> 3'-dephospho-CoA + diphosphate | mitochondrion | - | - | -
panthetheine 4'-phosphate transport (reversible) | pantetheine 4'-phosphate [mitochondrion] -> pantetheine 4'-phosphate [cytoplasm] | several | - | - | -
panthetheine 4'-phosphate transport | pantetheine 4'-phosphate [cytoplasm] -> pantetheine 4'-phosphate [mitochondrion] | several | - | - | -
glycine C-acetyltransferase | coenzyme A + L-2-amino-3-oxobutanoate -> acetyl-CoA + L-glycine | cytoplasm | - | - | -
heme O monooxygenase | heme o + NADH + oxygen -> H2O + heme a + NAD | mitochondrion | 1.18.1.6 | COX15 | -
heme a transport | heme a [mitochondrion] -> heme a [cytoplasm] | several | - | - | -
heme a transport (reversible) | heme a [cytoplasm] -> heme a [mitochondrion] | several | - | - | -
lactaldehyde dehydrogenase | (S)-lactaldehyde + H2O + NAD -> (S)-lactate + 2 H+ + NADH | cytoplasm | - | GRE2 | -
NADH dehydrogenase, cytosolic/mitochondrial | H+ [cytoplasm] + NADH [cytoplasm] + ubiquinone-6 [mitochondrion] -> NAD [cytoplasm] + ubiquinol-6 [mitochondrion] | several | 1.6.5.9 | NDE2 or NCAS0A03930 | -
NADH:ubiquinone oxidoreductase | H+ + NADH + ubiquinone-6 -> NAD + ubiquinol-6 | mitochondrion | 1.6.5.9 | NDI1 | -
nucleoside diphosphatase | H2O + UDP -> H+ + phosphate + UMP | Golgi | 3.6.1.42 | GDA1 | -
UMP transport (reversible) | UMP [Golgi] -> UMP [cytoplasm] | several | - | - | -
UMP transport | UMP [cytoplasm] -> UMP [nucleus] | several | - | - | -
UMP transport (reversible) | UMP [nucleus] -> UMP [cytoplasm] | several | - | - | -
RNA pseudoreaction | 0.0445348 AMP + 0.0432762 CMP + 0.0445348 GMP + 0.0579921 UMP -> RNA | cytoplasm | - | - | -
UMP transport | UMP [cytoplasm] -> UMP [Golgi] | several | - | - | -
UMP transport | UMP [cytoplasm] -> UMP [endoplasmic reticulum] | several | - | - | -
UDP-N-acetyl-D-glucosamine:dolichyl-phosphate N-acetyl-D-glucosamine phosphotransferase (reversible) | N-Acetyl-D-glucosaminyldiphosphodolichol + UMP -> dolichyl phosphate + UDP-N-acetyl-alpha-D-glucosamine | endoplasmic reticulum | 2.7.8.15 | ALG7 | -
UDP-N-acetyl-D-glucosamine:dolichyl-phosphate N-acetyl-D-glucosamine phosphotransferase | dolichyl phosphate + UDP-N-acetyl-alpha-D-glucosamine -> N-Acetyl-D-glucosaminyldiphosphodolichol + UMP | endoplasmic reticulum | 2.7.8.15 | ALG7 | -
UDP-N-acetylglucosamine transferase subunit ALG14 (Asparagine-linked glycosylation protein 14) (No1) | UDP-N-acetyl-alpha-D-glucosamine [endoplasmic reticulum] + N-Acetyl-D-glucosaminyldiphosphodolichol [endoplasmic reticulum] + 5.848e-07 prot_G0V833 [cytoplasm] + 5.848e-07 prot_G0VDJ6 [cytoplasm] -> H+ [endoplasmic reticulum] + UDP [endoplasmic reticulum] + N,N'-Chitobiosyldiphosphodolichol [endoplasmic reticulum] | several | - | ALG14 and ALG13 | -
UDP-N-acetylglucosamine transferase subunit ALG14 (Asparagine-linked glycosylation protein 14) (reversible) (No1) | H+ [endoplasmic reticulum] + UDP [endoplasmic reticulum] + N,N'-Chitobiosyldiphosphodolichol [endoplasmic reticulum] + 0.00018519 prot_G0V833 [cytoplasm] + 0.00018519 prot_G0VDJ6 [cytoplasm] -> UDP-N-acetyl-alpha-D-glucosamine [endoplasmic reticulum] + N-Acetyl-D-glucosaminyldiphosphodolichol [endoplasmic reticulum] | several | - | ALG14 and ALG13 | -
UMP transport (reversible) | UMP [endoplasmic reticulum] -> UMP [cytoplasm] | several | - | - | -
UMP transport (reversible) | UMP [cytoplasm] -> UMP [extracellular] | several | - | - | -
UMP transport | UMP [extracellular] -> UMP [cytoplasm] | several | - | - | -
UDPglucose:dolichyl-phosphate beta-D-glucosyltransferase | dolichyl phosphate + UDP-D-glucose -> UDP + Dolichyl beta-D-glucosyl phosphate | endoplasmic reticulum | 2.4.1.117 | ALG5 | -
dolichyl beta-D-glucosyl phosphate:D-Glc-alpha-(1->3)-D-Glc-alpha-(1->3)-D-Man-alpha-(1->2)-D-Man-alpha-(1->2)-D-Man-alpha-(1->3)-[D-Man-alpha-(1->2)-D-Man-alpha-(1->3)-[D-Man-alpha-(1->2)-D-Man-alpha-(1->6)]-D-Man-alpha-(1->6)]-D-Man-beta-(1->4)-D-GlcNAc-beta-(1->4)-D-GlcNAc-diphosphodolichol alpha-1,2-glucosyltransferase | Dolichyl beta-D-glucosyl phosphate + G10599 -> dolichyl phosphate + H+ + G00008 | endoplasmic reticulum | 2.4.1.256 | DIE2 | -
dolichol phosphate transport (reversible) | dolichyl phosphate [endoplasmic reticulum] -> dolichyl phosphate [cytoplasm] | several | - | - | -
dolichol phosphate transport | dolichyl phosphate [cytoplasm] -> dolichyl phosphate [endoplasmic reticulum] | several | - | - | -
Dolichyl-diphosphate phosphohydrolase (reversible) | dolichyl phosphate + phosphate -> H2O + Dolichyl diphosphate | endoplasmic reticulum | 3.6.1.43 | CAX4 | -
Dolichyl-diphosphate phosphohydrolase | H2O + Dolichyl diphosphate -> dolichyl phosphate + phosphate | endoplasmic reticulum | 3.6.1.43 | CAX4 | -
dolichyl beta-D-glucosyl phosphate:D-Glc-alpha-(1->3)-D-Glc-alpha-(1->3)-D-Man-alpha-(1->2)-D-Man-alpha-(1->2)-D-Man-alpha-(1->3)-[D-Man-alpha-(1->2)-D-Man-alpha-(1->3)-[D-Man-alpha-(1->2)-D-Man-alpha-(1->6)]-D-Man-alpha-(1->6)]-D-Man-beta-(1->4)-D-GlcNAc-beta-(1->4)-D-GlcNAc-diphosphodolichol alpha-1,2-glucosyltransferase (reversible) | dolichyl phosphate + H+ + G00008 -> Dolichyl beta-D-glucosyl phosphate + G10599 | endoplasmic reticulum | 2.4.1.256 | DIE2 | -
UDPglucose:dolichyl-phosphate beta-D-glucosyltransferase (reversible) | UDP + Dolichyl beta-D-glucosyl phosphate -> dolichyl phosphate + UDP-D-glucose | endoplasmic reticulum | 2.4.1.117 | ALG5 | -
GPI mannosyltransferase 4 (EC 2.4.1.-) (GPI mannosyltransferase IV) (GPI-MT-IV) (reversible) | dolichyl phosphate + H+ + G00140 -> dolichyl D-mannosyl phosphate + G00149 | endoplasmic reticulum | 2.4.1.- | SMP3 | -
GPI mannosyltransferase 4 (EC 2.4.1.-) (GPI mannosyltransferase IV) (GPI-MT-IV) | dolichyl D-mannosyl phosphate + G00149 -> dolichyl phosphate + H+ + G00140 | endoplasmic reticulum | 2.4.1.- | SMP3 | -
Alpha-1,2-mannosyltransferase ALG9 (EC 2.4.1.259) (EC 2.4.1.261) (Asparagine-linked glycosylation protein 9) (Dol-P-Man:Man(6)GlcNAc(2)-PP-Dol alpha-1,2-mannosyltransferase) (Dol-P-Man:Man(8)GlcNAc(2)-PP-Dol alpha-1,2-mannosyltransferase) (reversible) (No1) | dolichyl phosphate [endoplasmic reticulum] + H+ [endoplasmic reticulum] + G10596 [endoplasmic reticulum] + 5.848e-07 prot_G0VHZ7 [cytoplasm] -> dolichyl D-mannosyl phosphate [endoplasmic reticulum] + G10595 [endoplasmic reticulum] | several | - | ALG9 | -
Alpha-1,2-mannosyltransferase ALG9 (EC 2.4.1.259) (EC 2.4.1.261) (Asparagine-linked glycosylation protein 9) (Dol-P-Man:Man(6)GlcNAc(2)-PP-Dol alpha-1,2-mannosyltransferase) (Dol-P-Man:Man(8)GlcNAc(2)-PP-Dol alpha-1,2-mannosyltransferase) (No1) | dolichyl D-mannosyl phosphate [endoplasmic reticulum] + G10595 [endoplasmic reticulum] + 5.848e-07 prot_G0VHZ7 [cytoplasm] -> dolichyl phosphate [endoplasmic reticulum] + H+ [endoplasmic reticulum] + G10596 [endoplasmic reticulum] | several | - | ALG9 | -
Alpha-1,2-mannosyltransferase ALG9 (EC 2.4.1.259) (EC 2.4.1.261) (Asparagine-linked glycosylation protein 9) (Dol-P-Man:Man(6)GlcNAc(2)-PP-Dol alpha-1,2-mannosyltransferase) (Dol-P-Man:Man(8)GlcNAc(2)-PP-Dol alpha-1,2-mannosyltransferase) (reversible) (No1) | dolichyl phosphate [endoplasmic reticulum] + G00007 [endoplasmic reticulum] + 5.848e-07 prot_G0VHZ7 [cytoplasm] -> dolichyl D-mannosyl phosphate [endoplasmic reticulum] + G10597 [endoplasmic reticulum] | several | - | ALG9 | -
Alpha-1,2-mannosyltransferase ALG9 (EC 2.4.1.259) (EC 2.4.1.261) (Asparagine-linked glycosylation protein 9) (Dol-P-Man:Man(6)GlcNAc(2)-PP-Dol alpha-1,2-mannosyltransferase) (Dol-P-Man:Man(8)GlcNAc(2)-PP-Dol alpha-1,2-mannosyltransferase) (No1) | dolichyl D-mannosyl phosphate [endoplasmic reticulum] + G10597 [endoplasmic reticulum] + 5.848e-07 prot_G0VHZ7 [cytoplasm] -> dolichyl phosphate [endoplasmic reticulum] + G00007 [endoplasmic reticulum] | several | - | ALG9 | -
Dol-P-Man:Man(7)GlcNAc(2)-PP-Dol alpha-1,6-mannosyltransferase (EC 2.4.1.260) (Asparagine-linked glycosylation protein 12) (Dolichyl-P-Man:Man(7)GlcNAc(2)-PP-dolichyl-alpha-1,6-mannosyltransferase) (Extracellular mutant protein 39) (Mannosyltransferase ALG12) (reversible) (No1) | dolichyl phosphate [endoplasmic reticulum] + G10597 [endoplasmic reticulum] + 5.848e-07 prot_G0V6J9 [cytoplasm] -> dolichyl D-mannosyl phosphate [endoplasmic reticulum] + G10596 [endoplasmic reticulum] | several | - | ALG12 | -
Dol-P-Man:Man(7)GlcNAc(2)-PP-Dol alpha-1,6-mannosyltransferase (EC 2.4.1.260) (Asparagine-linked glycosylation protein 12) (Dolichyl-P-Man:Man(7)GlcNAc(2)-PP-dolichyl-alpha-1,6-mannosyltransferase) (Extracellular mutant protein 39) (Mannosyltransferase ALG12) (No1) | dolichyl D-mannosyl phosphate [endoplasmic reticulum] + G10596 [endoplasmic reticulum] + 5.848e-07 prot_G0V6J9 [cytoplasm] -> dolichyl phosphate [endoplasmic reticulum] + G10597 [endoplasmic reticulum] | several | - | ALG12 | -
dolichyl beta-D-glucosyl phosphate:D-Man-alpha-(1->2)-D-Man-alpha-(1->2)-D-Man-alpha-(1->3)-[D-Man-alpha-(1->2)-D-Man-alpha-(1->3)-[D-Man-alpha-(1->2)-D-Man-alpha-(1->6)]-D-Man-alpha-(1->6)]-D-Man-beta-(1->4)-D-GlcNAc-beta-(1->4)-D-GlcNAc-diphosphodolichol alpha-1,3-glucosyltransferase (reversible) (No1) | dolichyl phosphate [endoplasmic reticulum] + H+ [endoplasmic reticulum] + G10598 [endoplasmic reticulum] + 5.848e-07 prot_G0VE07 [cytoplasm] -> Dolichyl beta-D-glucosyl phosphate [endoplasmic reticulum] + G00007 [endoplasmic reticulum] | several | - | ALG6 | -
dolichyl beta-D-glucosyl phosphate:D-Man-alpha-(1->2)-D-Man-alpha-(1->2)-D-Man-alpha-(1->3)-[D-Man-alpha-(1->2)-D-Man-alpha-(1->3)-[D-Man-alpha-(1->2)-D-Man-alpha-(1->6)]-D-Man-alpha-(1->6)]-D-Man-beta-(1->4)-D-GlcNAc-beta-(1->4)-D-GlcNAc-diphosphodolichol alpha-1,3-glucosyltransferase (No1) | Dolichyl beta-D-glucosyl phosphate [endoplasmic reticulum] + G00007 [endoplasmic reticulum] + 5.848e-07 prot_G0VE07 [cytoplasm] -> dolichyl phosphate [endoplasmic reticulum] + H+ [endoplasmic reticulum] + G10598 [endoplasmic reticulum] | several | - | ALG6 | -
dolichyl beta-D-glucosyl phosphate:D-Glc-alpha-(1->3)-D-Man-alpha-(1->2)-D-Man-alpha-(1->2)-D-Man-alpha-(1->3)-[D-Man-alpha-(1->2)-D-Man-alpha-(1->3)-[D-Man-alpha-(1->2)-D-Man-alpha-(1->6)]-D-Man-alpha-(1->6)]-D-Man-beta-(1->4)-D-GlcNAc-beta-(1->4)-D-GlcNAc-diphosphodolichol alpha-1,3-glucosyltransferase (reversible) (No1) | dolichyl phosphate [endoplasmic reticulum] + H+ [endoplasmic reticulum] + G10599 [endoplasmic reticulum] + 5.848e-07 prot_G0VHP8 [cytoplasm] -> Dolichyl beta-D-glucosyl phosphate [endoplasmic reticulum] + G10598 [endoplasmic reticulum] | several | - | ALG8 | -
dolichyl beta-D-glucosyl phosphate:D-Glc-alpha-(1->3)-D-Man-alpha-(1->2)-D-Man-alpha-(1->2)-D-Man-alpha-(1->3)-[D-Man-alpha-(1->2)-D-Man-alpha-(1->3)-[D-Man-alpha-(1->2)-D-Man-alpha-(1->6)]-D-Man-alpha-(1->6)]-D-Man-beta-(1->4)-D-GlcNAc-beta-(1->4)-D-GlcNAc-diphosphodolichol alpha-1,3-glucosyltransferase (No1) | Dolichyl beta-D-glucosyl phosphate [endoplasmic reticulum] + G10598 [endoplasmic reticulum] + 5.848e-07 prot_G0VHP8 [cytoplasm] -> dolichyl phosphate [endoplasmic reticulum] + H+ [endoplasmic reticulum] + G10599 [endoplasmic reticulum] | several | - | ALG8 | -
UDP-D-glucose transport (reversible) | UDP-D-glucose [endoplasmic reticulum] -> UDP-D-glucose [cytoplasm] | several | - | - | -
1,6-beta-glucan synthase | UDP-D-glucose [cytoplasm] -> (1->6)-beta-D-glucan [cell envelope] + H+ [cytoplasm] + UDP [cytoplasm] | several | - | SKN1 or KRE6 | -
carbohydrate pseudoreaction | 0.748515 (1->3)-beta-D-glucan [cell envelope] + 0.250092 (1->6)-beta-D-glucan [cell envelope] + 0.361415 glycogen [cytoplasm] + 0.71094 mannan [cytoplasm] + 0.138276 trehalose [cytoplasm] -> carbohydrate [cytoplasm] | several | - | - | -
UDP-glucose:ergosterol glucosyltransferase | ergosterol + UDP-D-glucose -> ergosterol 3-beta-D-glucoside + H+ + UDP | cytoplasm | 2.4.1.173 | ATG26 | -
UDP-D-glucose transport | UDP-D-glucose [cytoplasm] -> UDP-D-glucose [endoplasmic reticulum] | several | - | - | -
Dolichyl-diphosphooligosaccharide--protein glycosyltransferase subunit STT3 (Oligosaccharyl transferase subunit STT3) (EC 2.4.99.18) (reversible) | H+ + Dolichyl diphosphate + G00009 -> Protein asparagine + G00008 | endoplasmic reticulum | 2.4.99.18 | STT3 | -
Dolichyl-diphosphooligosaccharide--protein glycosyltransferase subunit STT3 (Oligosaccharyl transferase subunit STT3) (EC 2.4.99.18) | Protein asparagine + G00008 -> H+ + Dolichyl diphosphate + G00009 | endoplasmic reticulum | 2.4.99.18 | STT3 | -
Mannosyl-oligosaccharide glucosidase (EC 3.2.1.106) (Processing A-glucosidase I) (Glucosidase I) | H2O + G00009 -> G00171 + D-glucose | endoplasmic reticulum | 3.2.1.106 | CWH41 | -
Glucosidase 2 subunit alpha (EC 3.2.1.84) (Alpha-glucosidase II subunit alpha) (Glucosidase II subunit alpha) (Reversal of TOR2 lethality protein 2) | H2O + G00171 -> D-glucose + G00010 | endoplasmic reticulum | 3.2.1.84 | ROT2 | -
Glucosidase 2 subunit alpha (EC 3.2.1.84) (Alpha-glucosidase II subunit alpha) (Glucosidase II subunit alpha) (Reversal of TOR2 lethality protein 2) (reversible) | D-glucose + G00010 -> H2O + G00171 | endoplasmic reticulum | 3.2.1.84 | ROT2 | -
Mannosyl-oligosaccharide glucosidase (EC 3.2.1.106) (Processing A-glucosidase I) (Glucosidase I) (reversible) | G00171 + D-glucose -> H2O + G00009 | endoplasmic reticulum | 3.2.1.106 | CWH41 | -
Glucosidase 2 subunit alpha (EC 3.2.1.84) (Alpha-glucosidase II subunit alpha) (Glucosidase II subunit alpha) (Reversal of TOR2 lethality protein 2) (reversible) | D-glucose + G00011 -> H2O + G00010 | endoplasmic reticulum | 3.2.1.84 | ROT2 | -
Glucosidase 2 subunit alpha (EC 3.2.1.84) (Alpha-glucosidase II subunit alpha) (Glucosidase II subunit alpha) (Reversal of TOR2 lethality protein 2) | H2O + G00010 -> D-glucose + G00011 | endoplasmic reticulum | 3.2.1.84 | ROT2 | -
Endoplasmic reticulum mannosyl-oligosaccharide 1,2-alpha-mannosidase (EC 3.2.1.113) (ER alpha-1,2-mannosidase) (Man(9)-alpha-mannosidase) (arm) | 4 H2O + G00011 -> pmet_r_4271 | endoplasmic reticulum | - | MNS1 or MNL2 | -
Endoplasmic reticulum mannosyl-oligosaccharide 1,2-alpha-mannosidase (EC 3.2.1.113) (ER alpha-1,2-mannosidase) (Man(9)-alpha-mannosidase) (No1) | pmet_r_4271 [endoplasmic reticulum] + 1.0288e-10 prot_G0VL06 [cytoplasm] -> G00012 [endoplasmic reticulum] + 4 D-mannose [endoplasmic reticulum] | several | - | MNS1 | -
Endoplasmic reticulum mannosyl-oligosaccharide 1,2-alpha-mannosidase (EC 3.2.1.113) (ER alpha-1,2-mannosidase) (Man(9)-alpha-mannosidase) (reversible) (arm) | G00012 + 4 D-mannose -> pmet_r_4271_REV | endoplasmic reticulum | - | MNS1 or MNL2 | -
Endoplasmic reticulum mannosyl-oligosaccharide 1,2-alpha-mannosidase (EC 3.2.1.113) (ER alpha-1,2-mannosidase) (Man(9)-alpha-mannosidase) (reversible) (No1) | 1.0288e-10 prot_G0VL06 [cytoplasm] + pmet_r_4271_REV [endoplasmic reticulum] -> 4 H2O [endoplasmic reticulum] + G00011 [endoplasmic reticulum] | several | - | MNS1 | -
alpha 1,2-mannosyloligosaccharide alpha-D-mannohydrolase (arm) | H2O + G00011 -> pmet_r_4272 | endoplasmic reticulum | - | MNS1 or MNL2 | -
alpha 1,2-mannosyloligosaccharide alpha-D-mannohydrolase (No1) | 1.0288e-10 prot_G0VL06 [cytoplasm] + pmet_r_4272 [endoplasmic reticulum] -> G10694 [endoplasmic reticulum] + D-mannose [endoplasmic reticulum] | several | - | MNS1 | -
Initiation-specific alpha-1,6-mannosyltransferase (EC 2.4.1.232) (Outer chain elongation protein 1) | GDP-alpha-D-mannose + G10694 -> H+ + GDP + G01813 | endoplasmic reticulum | 2.4.1.232 | OCH1 | -
Initiation-specific alpha-1,6-mannosyltransferase (EC 2.4.1.232) (Outer chain elongation protein 1) (reversible) | H+ + GDP + G01813 -> GDP-alpha-D-mannose + G10694 | endoplasmic reticulum | 2.4.1.232 | OCH1 | -
Alpha-1,3/1,6-mannosyltransferase ALG2 (EC 2.4.1.132) (EC 2.4.1.257) (Asparagine-linked glycosylation protein 2) (GDP-Man:Man(1)GlcNAc(2)-PP-Dol alpha-1,3-mannosyltransferase) (GDP-Man:Man(1)GlcNAc(2)-PP-dolichol mannosyltransferase) (GDP-Man:Man(2)GlcNAc(2)-PP-Dol alpha-1,6-mannosyltransferase) | GDP-alpha-D-mannose + G00003 -> H+ + GDP + G00004 | endoplasmic reticulum | 2.4.1.132, 2.4.1.257 | ALG2 | -
GDP-D-mannose:D-Man-alpha-(1->3)-D-Man-beta-(1->4)-D-GlcNAc-beta-(1->4)-D-GlcNAc-diphosphodolichol alpha-6-mannosyltransferase | GDP-alpha-D-mannose + G00004 -> H+ + GDP + G00005 | endoplasmic reticulum | 2.4.1.132, 2.4.1.257 | ALG2 | -
GDP-mannose:glycolipid 1,2-alpha-D-mannosyltransferase | 2 GDP-alpha-D-mannose + G00005 -> 2 H+ + 2 GDP + G10526 | endoplasmic reticulum | 2.4.1.131 | ALG11 | -
GDP-mannose:glycolipid 1,2-alpha-D-mannosyltransferase | 2 GDP-alpha-D-mannose + G10526 -> 2 H+ + 2 GDP + G00006 | endoplasmic reticulum | 2.4.1.131 | ALG11 | -
GDP-mannose:glycolipid 1,2-alpha-D-mannosyltransferase (reversible) | 2 H+ + 2 GDP + G00006 -> 2 GDP-alpha-D-mannose + G10526 | endoplasmic reticulum | 2.4.1.131 | ALG11 | -
GDP-mannose:glycolipid 1,2-alpha-D-mannosyltransferase (reversible) | 2 H+ + 2 GDP + G10526 -> 2 GDP-alpha-D-mannose + G00005 | endoplasmic reticulum | 2.4.1.131 | ALG11 | -
GDP-D-mannose:D-Man-alpha-(1->3)-D-Man-beta-(1->4)-D-GlcNAc-beta-(1->4)-D-GlcNAc-diphosphodolichol alpha-6-mannosyltransferase (reversible) | H+ + GDP + G00005 -> GDP-alpha-D-mannose + G00004 | endoplasmic reticulum | 2.4.1.132, 2.4.1.257 | ALG2 | -
Alpha-1,3/1,6-mannosyltransferase ALG2 (EC 2.4.1.132) (EC 2.4.1.257) (Asparagine-linked glycosylation protein 2) (GDP-Man:Man(1)GlcNAc(2)-PP-Dol alpha-1,3-mannosyltransferase) (GDP-Man:Man(1)GlcNAc(2)-PP-dolichol mannosyltransferase) (GDP-Man:Man(2)GlcNAc(2)-PP-Dol alpha-1,6-mannosyltransferase) (reversible) | H+ + GDP + G00004 -> GDP-alpha-D-mannose + G00003 | endoplasmic reticulum | 2.4.1.132, 2.4.1.257 | ALG2 | -
alpha 1,2-mannosyloligosaccharide alpha-D-mannohydrolase (reversible) (arm) | G10694 + D-mannose -> pmet_r_4272_REV | endoplasmic reticulum | - | MNS1 or MNL2 | -
alpha 1,2-mannosyloligosaccharide alpha-D-mannohydrolase (reversible) (No1) | 1.0288e-10 prot_G0VL06 [cytoplasm] + pmet_r_4272_REV [endoplasmic reticulum] -> H2O [endoplasmic reticulum] + G00011 [endoplasmic reticulum] | several | - | MNS1 | -
alpha 1,2-mannosyloligosaccharide alpha-D-mannohydrolase (reversible) (No2) | 1.0288e-10 prot_G0VKI7 [cytoplasm] + pmet_r_4272_REV [endoplasmic reticulum] -> H2O [endoplasmic reticulum] + G00011 [endoplasmic reticulum] | several | - | MNL2 | -
alpha 1,2-mannosyloligosaccharide alpha-D-mannohydrolase (No2) | 1.0288e-10 prot_G0VKI7 [cytoplasm] + pmet_r_4272 [endoplasmic reticulum] -> G10694 [endoplasmic reticulum] + D-mannose [endoplasmic reticulum] | several | - | MNL2 | -
Endoplasmic reticulum mannosyl-oligosaccharide 1,2-alpha-mannosidase (EC 3.2.1.113) (ER alpha-1,2-mannosidase) (Man(9)-alpha-mannosidase) (reversible) (No2) | 1.0288e-10 prot_G0VKI7 [cytoplasm] + pmet_r_4271_REV [endoplasmic reticulum] -> 4 H2O [endoplasmic reticulum] + G00011 [endoplasmic reticulum] | several | - | MNL2 | -
Endoplasmic reticulum mannosyl-oligosaccharide 1,2-alpha-mannosidase (EC 3.2.1.113) (ER alpha-1,2-mannosidase) (Man(9)-alpha-mannosidase) (No2) | pmet_r_4271 [endoplasmic reticulum] + 1.0288e-10 prot_G0VKI7 [cytoplasm] -> G00012 [endoplasmic reticulum] + 4 D-mannose [endoplasmic reticulum] | several | - | MNL2 | -
nucleoside-diphosphatase (GDP), Golgi | GDP + H2O -> GMP + H+ + phosphate | Golgi | 3.6.1.42 | GDA1 | -
GDP-mannose antiport | GDP-alpha-D-mannose [cytoplasm] + GMP [Golgi] -> GDP-alpha-D-mannose [Golgi] + GMP [cytoplasm] | several | - | VRG4 | -
MIPC synthase | GDP-alpha-D-mannose + inositol-P-ceramide A (C24) -> GDP + mannosylinositol phosphorylceramide A (C24) | Golgi | 2.-.-.-, 2.4.-.- | (CSG2 and CSH1) or (CSG2 and SUR1) | -